Pathway: Base excision repair - Mycolicibacterium frederiksbergense
KEGG pathway mfre03410
Organism: Mycolicibacterium frederiksbergense (Prokaryotes > Bacteria > Actinomycetota > Mycolicibacterium)
Genes are placed on KEGG's reference pathway by orthology. The organism may not use every step.
Only part of this genome's gene assignments is listed here.
Class: Genetic Information Processing > Replication and repair

Genes:
xth (EXE63_08330): exodeoxyribonuclease III [K01142; EC 3.1.11.2]
xth (EXE63_11215): exodeoxyribonuclease III [K01142; EC 3.1.11.2]
ligA (EXE63_04260): DNA ligase (NAD+) [K01972; EC 6.5.1.2]
polA (EXE63_27325): DNA polymerase I [K02335; EC 2.7.7.7]
EXE63_18480: A/G-specific adenine glycosylase [K03575; EC 3.2.2.31]
nth (EXE63_18040): endonuclease III [K10773; EC 3.2.2.-, 4.2.99.18]
EXE63_23780: DNA-3-methyladenine glycosylase 2 family protein [K13529; EC 3.2.2.21]
